Thecc1EG031363 targets
Theobroma cacao, PlantRegMap

Method: promoter scan with the factor's binding motif, no further support

Genes with the motif in their promoter (681):
Thecc1EG005088 Thecc1EG000060 Thecc1EG030627 Thecc1EG028126 Thecc1EG030460 Thecc1EG000629 Thecc1EG024897 Thecc1EG025510 Thecc1EG010938 Thecc1EG012788 Thecc1EG042090 Thecc1EG000740 Thecc1EG030406 Thecc1EG010545 Thecc1EG046023 Thecc1EG003987 Thecc1EG020889 Thecc1EG014659 Thecc1EG009826 Thecc1EG022427 Thecc1EG021205 Thecc1EG003262 Thecc1EG033550 Thecc1EG042621 Thecc1EG045840
Thecc1EG046802 Thecc1EG011864 Thecc1EG029341 Thecc1EG003990 Thecc1EG042084 Thecc1EG004444 Thecc1EG008357 Thecc1EG032424 Thecc1EG031579 Thecc1EG041507 Thecc1EG012187 Thecc1EG036040 Thecc1EG005561 Thecc1EG034914 Thecc1EG014396 Thecc1EG015548 Thecc1EG029761 Thecc1EG016830 Thecc1EG041169 Thecc1EG035621 Thecc1EG014282 Thecc1EG010118 Thecc1EG031335 Thecc1EG005991 Thecc1EG015979
Thecc1EG020188 Thecc1EG022457 Thecc1EG041494 Thecc1EG005301 Thecc1EG026787 Thecc1EG032402 Thecc1EG005203 Thecc1EG037644 Thecc1EG011465 Thecc1EG034689 Thecc1EG014655 Thecc1EG007064 Thecc1EG018754 Thecc1EG015992 Thecc1EG015785 Thecc1EG036772 Thecc1EG016423 Thecc1EG001386 Thecc1EG040847 Thecc1EG027824 Thecc1EG026042 Thecc1EG007932 Thecc1EG020824 Thecc1EG007525 Thecc1EG042278
Thecc1EG007818 Thecc1EG040844 Thecc1EG026018 Thecc1EG036712 Thecc1EG014511 Thecc1EG030389 Thecc1EG045199 Thecc1EG042399 Thecc1EG014560 Thecc1EG004652 Thecc1EG029589 Thecc1EG002214 Thecc1EG045043 Thecc1EG042288 Thecc1EG006639 Thecc1EG006804 Thecc1EG000106 Thecc1EG015711 Thecc1EG009622 Thecc1EG002982 Thecc1EG022023 Thecc1EG000565 Thecc1EG000410 Thecc1EG017280 Thecc1EG034670
Thecc1EG034524 Thecc1EG034538 Thecc1EG029643 Thecc1EG015152 Thecc1EG006836 Thecc1EG006513 Thecc1EG020506 Thecc1EG020842 Thecc1EG041805 Thecc1EG026764 Thecc1EG025201 Thecc1EG003812 Thecc1EG041911 Thecc1EG014130 Thecc1EG013931 Thecc1EG034344 Thecc1EG032450 Thecc1EG034518 Thecc1EG038446 Thecc1EG006519 Thecc1EG018730 Thecc1EG018528 Thecc1EG032285 Thecc1EG015921 Thecc1EG024823
Thecc1EG008159 Thecc1EG033755 Thecc1EG025274 Thecc1EG015953 Thecc1EG015241 Thecc1EG003181 Thecc1EG034415 Thecc1EG021675 Thecc1EG044364 Thecc1EG014723 Thecc1EG038943 Thecc1EG001169 Thecc1EG038588 Thecc1EG026552 Thecc1EG046317 Thecc1EG043097 Thecc1EG016668 Thecc1EG006892 Thecc1EG004140 Thecc1EG000919 Thecc1EG011082 Thecc1EG009775 Thecc1EG019082 Thecc1EG016534 Thecc1EG011732
Thecc1EG005666 Thecc1EG019922 Thecc1EG020152 Thecc1EG009231 Thecc1EG035295 Thecc1EG005458 Thecc1EG002143 Thecc1EG016237 Thecc1EG014924 Thecc1EG037418 Thecc1EG007084 Thecc1EG014348 Thecc1EG020518 Thecc1EG032320 Thecc1EG034869 Thecc1EG034802 Thecc1EG015159 Thecc1EG037715 Thecc1EG016988 Thecc1EG001427 Thecc1EG004012 Thecc1EG031463 Thecc1EG037697 Thecc1EG025511 Thecc1EG024016
Thecc1EG015853 Thecc1EG024986 Thecc1EG015930 Thecc1EG007712 Thecc1EG022193 Thecc1EG031049 Thecc1EG008601 Thecc1EG015034 Thecc1EG031232 Thecc1EG020813 Thecc1EG000293 Thecc1EG006254 Thecc1EG018028 Thecc1EG015528 Thecc1EG026815 Thecc1EG000107 Thecc1EG028111 Thecc1EG016679 Thecc1EG019808 Thecc1EG035076 Thecc1EG036249 Thecc1EG031455 Thecc1EG039756 Thecc1EG035202 Thecc1EG022204
Thecc1EG024862 Thecc1EG015153 Thecc1EG043196 Thecc1EG027224 Thecc1EG017277 Thecc1EG000683 Thecc1EG046688 Thecc1EG012391 Thecc1EG035180 Thecc1EG015093 Thecc1EG004200 Thecc1EG029434 Thecc1EG026958 Thecc1EG015338 Thecc1EG046219 Thecc1EG017062 Thecc1EG016544 Thecc1EG026434 Thecc1EG003122 Thecc1EG036769 Thecc1EG024511 Thecc1EG006458 Thecc1EG005433 Thecc1EG031878 Thecc1EG005107
Thecc1EG021430 Thecc1EG027019 Thecc1EG042873 Thecc1EG004373 Thecc1EG020303 Thecc1EG022703 Thecc1EG040462 Thecc1EG027952 Thecc1EG027447 Thecc1EG046081 Thecc1EG042522 Thecc1EG007595 Thecc1EG018348 Thecc1EG042826 Thecc1EG017219 Thecc1EG021234 Thecc1EG031709 Thecc1EG006253 Thecc1EG010256 Thecc1EG012555 Thecc1EG002695 Thecc1EG034672 Thecc1EG016987 Thecc1EG044358 Thecc1EG006732
Thecc1EG013775 Thecc1EG029246 Thecc1EG041377 Thecc1EG021052 Thecc1EG016216 Thecc1EG015685 Thecc1EG010968 Thecc1EG036862 Thecc1EG021681 Thecc1EG011848 Thecc1EG037391 Thecc1EG024822 Thecc1EG012030 Thecc1EG011731 Thecc1EG021558 Thecc1EG010029 Thecc1EG027325 Thecc1EG022720 Thecc1EG020726 Thecc1EG005032 Thecc1EG021901 Thecc1EG016033 Thecc1EG021314 Thecc1EG032105 Thecc1EG035218
Thecc1EG003989 Thecc1EG041487 Thecc1EG016999 Thecc1EG034046 Thecc1EG011718 Thecc1EG016158 Thecc1EG025137 Thecc1EG022645 Thecc1EG011787 Thecc1EG006601 Thecc1EG014775 Thecc1EG025474 Thecc1EG038624 Thecc1EG010477 Thecc1EG006814 Thecc1EG016322 Thecc1EG000372 Thecc1EG042674 Thecc1EG012193 Thecc1EG034053 Thecc1EG005479 Thecc1EG016670 Thecc1EG019919 Thecc1EG022690 Thecc1EG035501
Thecc1EG006977 Thecc1EG007523 Thecc1EG011767 Thecc1EG039292 Thecc1EG019478 Thecc1EG030684 Thecc1EG030528 Thecc1EG033268 Thecc1EG020453 Thecc1EG011366 Thecc1EG016678 Thecc1EG041092 Thecc1EG043328 Thecc1EG008859 Thecc1EG034161 Thecc1EG009274 Thecc1EG024468 Thecc1EG001856 Thecc1EG029234 Thecc1EG033029 Thecc1EG010879 Thecc1EG033888 Thecc1EG020454 Thecc1EG036883 Thecc1EG012524
Thecc1EG010937 Thecc1EG007495 Thecc1EG025938 Thecc1EG025777 Thecc1EG017063 Thecc1EG000738 Thecc1EG029962 Thecc1EG030994 Thecc1EG020964 Thecc1EG036753 Thecc1EG019646 Thecc1EG041594 Thecc1EG034774 Thecc1EG001231 Thecc1EG027049 Thecc1EG042264 Thecc1EG002011 Thecc1EG004913 Thecc1EG030728 Thecc1EG030542 Thecc1EG007660 Thecc1EG005268 Thecc1EG022096 Thecc1EG011671 Thecc1EG011890
Thecc1EG029798 Thecc1EG046870 Thecc1EG045324 Thecc1EG036028 Thecc1EG015599 Thecc1EG026265 Thecc1EG002346 Thecc1EG024533 Thecc1EG034454 Thecc1EG038129 Thecc1EG015880 Thecc1EG028988 Thecc1EG045327 Thecc1EG019591 Thecc1EG028982 Thecc1EG041286 Thecc1EG002403 Thecc1EG029765 Thecc1EG037566 Thecc1EG027377 Thecc1EG031075 Thecc1EG038163 Thecc1EG035153 Thecc1EG041319 Thecc1EG033153
Thecc1EG046852 Thecc1EG038014 Thecc1EG001925 Thecc1EG024509 Thecc1EG022373 Thecc1EG002073 Thecc1EG028876 Thecc1EG015700 Thecc1EG043333 Thecc1EG005771 Thecc1EG021135 Thecc1EG008841 Thecc1EG000866 Thecc1EG026997 Thecc1EG029090 Thecc1EG003849 Thecc1EG027816 Thecc1EG021387 Thecc1EG035527 Thecc1EG043568 Thecc1EG044357 Thecc1EG010737 Thecc1EG000467 Thecc1EG021604 Thecc1EG007109
Thecc1EG035189 Thecc1EG042487 Thecc1EG020505 Thecc1EG026553 Thecc1EG043209 Thecc1EG026837 Thecc1EG011146 Thecc1EG007497 Thecc1EG000241 Thecc1EG001243 Thecc1EG014510 Thecc1EG022376 Thecc1EG018194 Thecc1EG034044 Thecc1EG000207 Thecc1EG003151 Thecc1EG029333 Thecc1EG017433 Thecc1EG042510 Thecc1EG016745 Thecc1EG019918 Thecc1EG006006 Thecc1EG000326 Thecc1EG005236 Thecc1EG031369
Thecc1EG030595 Thecc1EG034981 Thecc1EG020262 Thecc1EG030286 Thecc1EG016632 Thecc1EG016592 Thecc1EG017188 Thecc1EG030214 Thecc1EG035408 Thecc1EG004548 Thecc1EG013939 Thecc1EG046286 Thecc1EG000367 Thecc1EG041815 Thecc1EG007031 Thecc1EG026825 Thecc1EG021479 Thecc1EG005746 Thecc1EG038607 Thecc1EG045131 Thecc1EG016984 Thecc1EG014796 Thecc1EG000246 Thecc1EG007594 Thecc1EG038051
Thecc1EG040781 Thecc1EG046421 Thecc1EG007107 Thecc1EG041991 Thecc1EG034220 Thecc1EG030546 Thecc1EG032429 Thecc1EG017117 Thecc1EG043762 Thecc1EG022769 Thecc1EG043357 Thecc1EG034074 Thecc1EG000583 Thecc1EG031766 Thecc1EG006819 Thecc1EG020438 Thecc1EG013664 Thecc1EG005045 Thecc1EG020568 Thecc1EG042089 Thecc1EG040571 Thecc1EG007933 Thecc1EG017221 Thecc1EG018720 Thecc1EG045130
Thecc1EG032837 Thecc1EG020196 Thecc1EG012308 Thecc1EG030665 Thecc1EG046921 Thecc1EG021051 Thecc1EG014673 Thecc1EG012025 Thecc1EG000208 Thecc1EG012806 Thecc1EG021556 Thecc1EG044426 Thecc1EG016816 Thecc1EG016400 Thecc1EG032502 Thecc1EG008358 Thecc1EG010144 Thecc1EG025275 Thecc1EG027021 Thecc1EG005560 Thecc1EG016932 Thecc1EG014381 Thecc1EG008102 Thecc1EG011621 Thecc1EG031819
Thecc1EG005514 Thecc1EG036337 Thecc1EG020662 Thecc1EG031303 Thecc1EG012079 Thecc1EG028972 Thecc1EG000872 Thecc1EG021682 Thecc1EG000016 Thecc1EG036199 Thecc1EG011716 Thecc1EG036926 Thecc1EG036038 Thecc1EG022850 Thecc1EG026298 Thecc1EG025726 Thecc1EG015485 Thecc1EG030583 Thecc1EG020461 Thecc1EG012240 Thecc1EG004431 Thecc1EG026423 Thecc1EG034536 Thecc1EG021792 Thecc1EG047025
Thecc1EG040898 Thecc1EG004717 Thecc1EG029343 Thecc1EG020050 Thecc1EG006600 Thecc1EG037252 Thecc1EG008614 Thecc1EG015499 Thecc1EG038004 Thecc1EG019679 Thecc1EG007625 Thecc1EG000103 Thecc1EG029994 Thecc1EG012596 Thecc1EG029400 Thecc1EG011440 Thecc1EG019862 Thecc1EG004899 Thecc1EG035981 Thecc1EG000699 Thecc1EG011730 Thecc1EG030192 Thecc1EG004032 Thecc1EG011379 Thecc1EG036999
Thecc1EG033157 Thecc1EG041692 Thecc1EG015398 Thecc1EG038856 Thecc1EG031904 Thecc1EG016630 Thecc1EG041126 Thecc1EG041829 Thecc1EG011635 Thecc1EG012600 Thecc1EG006325 Thecc1EG026816 Thecc1EG020781 Thecc1EG042529 Thecc1EG005034 Thecc1EG014407 Thecc1EG000247 Thecc1EG029398 Thecc1EG035691 Thecc1EG033902 Thecc1EG037748 Thecc1EG016141 Thecc1EG016669 Thecc1EG042007 Thecc1EG007966
Thecc1EG029500 Thecc1EG013099 Thecc1EG025889 Thecc1EG020827 Thecc1EG042726 Thecc1EG011909 Thecc1EG020202 Thecc1EG006459 Thecc1EG010884 Thecc1EG029844 Thecc1EG025665 Thecc1EG008853 Thecc1EG017564 Thecc1EG041811 Thecc1EG014982 Thecc1EG042734 Thecc1EG011888 Thecc1EG046776 Thecc1EG005992 Thecc1EG025509 Thecc1EG016336 Thecc1EG002324 Thecc1EG011670 Thecc1EG025319 Thecc1EG005934
Thecc1EG001686 Thecc1EG021979 Thecc1EG000739 Thecc1EG011163 Thecc1EG000105 Thecc1EG017076 Thecc1EG004679 Thecc1EG040559 Thecc1EG006399 Thecc1EG010371 Thecc1EG021186 Thecc1EG042525 Thecc1EG041674 Thecc1EG001595 Thecc1EG002784 Thecc1EG034555 Thecc1EG021011 Thecc1EG026312 Thecc1EG012998 Thecc1EG042365 Thecc1EG007067 Thecc1EG008421 Thecc1EG000774 Thecc1EG029801 Thecc1EG018258
Thecc1EG012825 Thecc1EG042508 Thecc1EG036567 Thecc1EG033889 Thecc1EG039403 Thecc1EG040707 Thecc1EG037854 Thecc1EG041039 Thecc1EG037534 Thecc1EG038825 Thecc1EG035455 Thecc1EG035072 Thecc1EG034198 Thecc1EG021814 Thecc1EG016687 Thecc1EG020372 Thecc1EG001677 Thecc1EG012072 Thecc1EG024900 Thecc1EG012034 Thecc1EG027607 Thecc1EG035557 Thecc1EG000030 Thecc1EG033028 Thecc1EG025112
Thecc1EG005102 Thecc1EG028874 Thecc1EG020988 Thecc1EG005532 Thecc1EG010537 Thecc1EG016615 Thecc1EG028508 Thecc1EG026725 Thecc1EG005757 Thecc1EG034720 Thecc1EG019319 Thecc1EG011493 Thecc1EG020686 Thecc1EG019938 Thecc1EG034702 Thecc1EG016535 Thecc1EG007416 Thecc1EG004992 Thecc1EG030287 Thecc1EG033771 Thecc1EG011289 Thecc1EG014847 Thecc1EG008635 Thecc1EG033459 Thecc1EG031084
Thecc1EG015194 Thecc1EG004783 Thecc1EG029241 Thecc1EG045935 Thecc1EG000884 Thecc1EG036937
